Pathway: Peptidoglycan biosynthesis - Corynebacterium crudilactis
KEGG pathway ccjz00550
Organism: Corynebacterium crudilactis (Prokaryotes > Bacteria > Actinomycetota > Corynebacterium)
Genes are placed on KEGG's reference pathway by orthology. The organism may not use every step.
Class: Metabolism > Glycan biosynthesis and metabolism

Reactions:
UDP-N-acetyl-alpha-D-glucosamine => UDP-N-acetyl-3-(1-carboxyvinyl)-D-glucosamine. Phosphoenolpyruvate + UDP-N-acetyl-alpha-D-glucosamine <=> UDP-N-acetyl-3-(1-carboxyvinyl)-D-glucosamine + Orthophosphate (R00660, EC 2.5.1.7). Catalysed by UDP-N-acetylglucosamine 1-carboxyvinyltransferase: ccrud_11500.
UDP-N-acetyl-3-(1-carboxyvinyl)-D-glucosamine => UDP-N-acetylmuramate. UDP-N-acetylmuramate + NAD+ <=> UDP-N-acetyl-3-(1-carboxyvinyl)-D-glucosamine + NADH + H+ (R03191, EC 1.3.1.98). Catalysed by UDP-N-acetylmuramate dehydrogenase: ccrud_02095.
UDP-N-acetylmuramate => UDP-N-acetylmuramoyl-L-alanine. ATP + UDP-N-acetylmuramate + L-Alanine <=> ADP + Orthophosphate + UDP-N-acetylmuramoyl-L-alanine (R03193, EC 6.3.2.8). Catalysed by UDP-N-acetylmuramate--alanine ligase: ccrud_09445.
UDP-N-acetylmuramoyl-L-alanine => UDP-N-acetylmuramoyl-L-alanyl-D-glutamate. ATP + UDP-N-acetylmuramoyl-L-alanine + D-Glutamate <=> ADP + Orthophosphate + UDP-N-acetylmuramoyl-L-alanyl-D-glutamate (R02783, EC 6.3.2.9). Catalysed by UDP-N-acetylmuramoylalanine--D-glutamate ligase: ccrud_09460.
UDP-N-acetylmuramoyl-L-alanyl-gamma-D-glutamyl-L-lysine + D-Alanyl-D-alanine => UDPMurNAc(oyl-L-Ala-D-gamma-Glu-L-Lys-D-Ala-D-Ala). ATP + UDP-N-acetylmuramoyl-L-alanyl-gamma-D-glutamyl-L-lysine + D-Alanyl-D-alanine <=> ADP + Orthophosphate + UDPMurNAc(oyl-L-Ala-D-gamma-Glu-L-Lys-D-Ala-D-Ala) (R04573, EC 6.3.2.10). Catalysed by UDP-N-acetylmuramoyl-tripeptide--D-alanyl-D-alanine ligase: ccrud_09470.
UDPMurNAc(oyl-L-Ala-D-gamma-Glu-L-Lys-D-Ala-D-Ala) + di-trans,poly-cis-Undecaprenyl phosphate => MurAc(oyl-L-Ala-D-gamma-Glu-L-Lys-D-Ala-D-Ala)-diphospho-undecaprenol. UDPMurNAc(oyl-L-Ala-D-gamma-Glu-L-Lys-D-Ala-D-Ala) + di-trans,poly-cis-Undecaprenyl phosphate <=> UMP + MurAc(oyl-L-Ala-D-gamma-Glu-L-Lys-D-Ala-D-Ala)-diphospho-undecaprenol (R05629, EC 2.7.8.13). Catalysed by phospho-N-acetylmuramoyl-pentapeptide-transferase: ccrud_09465.
MurAc(oyl-L-Ala-D-gamma-Glu-L-Lys-D-Ala-D-Ala)-diphospho-undecaprenol => Undecaprenyl-diphospho-N-acetylmuramoyl-(N-acetylglucosamine)-L-alanyl-gamma-D-glutamyl-L-lysyl-D-alanyl-D-alanine. MurAc(oyl-L-Ala-D-gamma-Glu-L-Lys-D-Ala-D-Ala)-diphospho-undecaprenol + UDP-N-acetyl-alpha-D-glucosamine <=> Undecaprenyl-diphospho-N-acetylmuramoyl-(N-acetylglucosamine)-L-alanyl-gamma-D-glutamyl-L-lysyl-D-alanyl-D-alanine + UDP (R05662, EC 2.4.1.227). Catalysed by UDP-N-acetylglucosamine--N-acetylmuramyl-(pentapeptide) pyrophosphoryl-undecaprenol N-acetylglucosamine transferase: ccrud_09450.
Undecaprenyl-diphospho-N-acetylmuramoyl-(N-acetylglucosamine)-L-alanyl-gamma-D-glutamyl-L-lysyl-D-alanyl-D-alanine => Undecaprenyl-diphospho-N-acetylmuramoyl-(N-acetylglucosamine)-L-alanyl-D-isoglutaminyl-L-lysyl-D-alanyl-D-alanine. ATP + Undecaprenyl-diphospho-N-acetylmuramoyl-(N-acetylglucosamine)-L-alanyl-gamma-D-glutamyl-L-lysyl-D-alanyl-D-alanine + Ammonia <=> ADP + Orthophosphate + Undecaprenyl-diphospho-N-acetylmuramoyl-(N-acetylglucosamine)-L-alanyl-D-isoglutaminyl-L-lysyl-D-alanyl-D-alanine (R05030, EC 6.3.5.13). Catalysed by lipid II isoglutaminyl synthase (glutamine-hydrolysing): ccrud_01305; lipid II isoglutaminyl synthase (glutamine-hydrolysing): ccrud_01310.
UDP-N-acetylmuramoyl-L-alanyl-D-glutamate => UDP-N-acetylmuramoyl-L-alanyl-gamma-D-glutamyl-meso-2,6-diaminopimelate. ATP + UDP-N-acetylmuramoyl-L-alanyl-D-glutamate + meso-2,6-Diaminoheptanedioate <=> ADP + Orthophosphate + UDP-N-acetylmuramoyl-L-alanyl-gamma-D-glutamyl-meso-2,6-diaminopimelate (R02788, EC 6.3.2.13). Catalysed by UDP-N-acetylmuramoyl-L-alanyl-D-glutamate--2,6-diaminopimelate ligase: ccrud_09475.
UDP-N-acetylmuramoyl-L-alanyl-gamma-D-glutamyl-meso-2,6-diaminopimelate + D-Alanyl-D-alanine => UDP-N-acetylmuramoyl-L-alanyl-D-glutamyl-6-carboxy-L-lysyl-D-alanyl-D-alanine. ATP + UDP-N-acetylmuramoyl-L-alanyl-gamma-D-glutamyl-meso-2,6-diaminopimelate + D-Alanyl-D-alanine <=> ADP + Orthophosphate + UDP-N-acetylmuramoyl-L-alanyl-D-glutamyl-6-carboxy-L-lysyl-D-alanyl-D-alanine (R04617, EC 6.3.2.10). Catalysed by UDP-N-acetylmuramoyl-tripeptide--D-alanyl-D-alanine ligase: ccrud_09470.
UDP-N-acetylmuramoyl-L-alanyl-D-glutamyl-6-carboxy-L-lysyl-D-alanyl-D-alanine + di-trans,poly-cis-Undecaprenyl phosphate => Undecaprenyl-diphospho-N-acetylmuramoyl-L-alanyl-D-glutamyl-meso-2,6-diaminopimeloyl-D-alanyl-D-alanine. UDP-N-acetylmuramoyl-L-alanyl-D-glutamyl-6-carboxy-L-lysyl-D-alanyl-D-alanine + di-trans,poly-cis-Undecaprenyl phosphate <=> UMP + Undecaprenyl-diphospho-N-acetylmuramoyl-L-alanyl-D-glutamyl-meso-2,6-diaminopimeloyl-D-alanyl-D-alanine (R05630, EC 2.7.8.13). Catalysed by phospho-N-acetylmuramoyl-pentapeptide-transferase: ccrud_09465.
Undecaprenyl-diphospho-N-acetylmuramoyl-L-alanyl-D-glutamyl-meso-2,6-diaminopimeloyl-D-alanyl-D-alanine => Undecaprenyl-diphospho-N-acetylmuramoyl-(N-acetylglucosamine)-L-alanyl-D-glutamyl-meso-2,6-diaminopimeloyl-D-alanyl-D-alanine. Undecaprenyl-diphospho-N-acetylmuramoyl-L-alanyl-D-glutamyl-meso-2,6-diaminopimeloyl-D-alanyl-D-alanine + UDP-N-acetyl-alpha-D-glucosamine <=> Undecaprenyl-diphospho-N-acetylmuramoyl-(N-acetylglucosamine)-L-alanyl-D-glutamyl-meso-2,6-diaminopimeloyl-D-alanyl-D-alanine + UDP (R05032, EC 2.4.1.227). Catalysed by UDP-N-acetylglucosamine--N-acetylmuramyl-(pentapeptide) pyrophosphoryl-undecaprenol N-acetylglucosamine transferase: ccrud_09450.
UDP-N-acetyl-3-(1-carboxyvinyl)-D-glucosamine => UDP-N-acetylmuramate. UDP-N-acetylmuramate + NADP+ <=> UDP-N-acetyl-3-(1-carboxyvinyl)-D-glucosamine + NADPH + H+ (R03192, EC 1.3.1.98). Catalysed by UDP-N-acetylmuramate dehydrogenase: ccrud_02095.
D-Alanine <=> D-Alanyl-D-alanine. ATP + 2 D-Alanine <=> ADP + Orthophosphate + D-Alanyl-D-alanine (R01150, EC 6.3.2.4). Catalysed by D-alanine-D-alanine ligase: ccrud_06445.
trans,trans-Farnesyl diphosphate => di-trans,poly-cis-Undecaprenyl diphosphate. trans,trans-Farnesyl diphosphate + 8 Isopentenyl diphosphate <=> di-trans,poly-cis-Undecaprenyl diphosphate + 8 Diphosphate (R06447, EC 2.5.1.31). Catalysed by undecaprenyl diphosphate synthase: ccrud_10070.
di-trans,poly-cis-Undecaprenyl diphosphate => di-trans,poly-cis-Undecaprenyl phosphate. di-trans,poly-cis-Undecaprenyl diphosphate + H2O <=> di-trans,poly-cis-Undecaprenyl phosphate + Orthophosphate (R05627, EC 3.6.1.27). Catalysed by undecaprenyl-diphosphatase: ccrud_07375; undecaprenyl-diphosphatase: ccrud_13130.

Other genes on the map:
ccrud_09480: cell division protein FtsI [K03587; EC 3.4.16.4]
ccrud_00160: penicillin-binding protein [K05364]
ccrud_03380: D-alanyl-D-alanine carboxypeptidase [K07258; EC 3.4.16.4]
ccrud_12160: D-alanyl-D-alanine carboxypeptidase/D-alanyl-D-alanine-endopeptidase [K07259; EC 3.4.16.4, 3.4.21.-]
